Target: VWF
Organism: Homo sapiens
Evidence: text mining, prediction, high-throughput screens or automatic expansion of pathway diagrams; not curated as such by hand
Identifier: P04275
Protein name: von Willebrand factor

Text-mined or predicted regulation:
CLOCK (Circadian locomoter output cycles protein kaput) induces transcription of VWF [ExTRI, GEREDB, ReMap, DoRothEA confidence D; PMID 20658528]
Transcription factors without a cited paper, each regulates transcription of VWF: CEBPA, CTCF, E2F1, EGR1, ESR1, FOS, FOXA1, FOXP1, GATA3, HNF4A, MITF, STAT1, TFAP2C, TP53 [PAZAR, DoRothEA confidence D]; MAFF, MAFK [ENCODE-proximal]; TAL1 [ARACNe-GTEx, PAZAR, DoRothEA confidence D]